Dimethylallyl diphosphate biosynthesis in Chitinophaga silvatica

Class: Isoprenoid biosynthesis. Proteins placed by automatic annotation (unreviewed entries).

Other members. Genes: DVR12_15425 (A0A3E1Y9J7)
